Amino acids and related molecules in Lyngbya confervoides BDU141951
Subsystem of EMBL GEMs Lyngbya confervoides BDU141951, a genome-scale metabolic model of Lyngbya confervoides BDU141951. It holds 11 reactions and 8 genes.
The model file names no subsystems; reactions are grouped by the subsystem or pathway that their identifiers have in BiGG, VMH, KEGG or MetaCyc, so a group may be only a fragment of its pathway.

reaction | equation | compartment | EC | gene rule | PMID
Gamma glutamyltransferase | Reduced glutathione + H2O ⇌ Cys-Gly + L-Glutamate | extracellular space | 3.4.19, 3.4.19.13 | WP_084607009.1 | -
3 hydroxyisobutyrate dehydrogenase | Nicotinamide adenine dinucleotide + 3-Hydroxy-2-methylpropanoate → H+ + Nicotinamide adenine dinucleotide - reduced + 2R 2 Methyl 3 oxopropanoate | cytosol | - | WP_072041286.1 | -
Histidinol phosphate transaminase | L-Glutamate + 3-(Imidazol-4-yl)-2-oxopropyl phosphate → 2-Oxoglutarate + H+ + L-Histidinol phosphate | cytosol | 2.6.1.9 | WP_039723012.1 or WP_039726543.1 | -
Imidazolonepropionase | H2O + 4-Imidazolone-5-propanoate → N-Formimidoyl-L-glutamate | cytosol | 3.5.2, 3.5.2.7 | - | -
Methylmalonate semialdehyde dehydrogenase  acylating | Coenzyme A + Nicotinamide adenine dinucleotide + S Methylmalonate semialdehyde → CO2 + Nicotinamide adenine dinucleotide - reduced + Propanoyl-CoA | cytosol | - | WP_039727994.1 | -
O succinylhomoserine lyase  methanethiol | O-Succinyl-L-homoserine + Methanethiol → H+ + L-Methionine + Succinate | cytosol | 4.2.99.9 | - | -
L methionine R oxide  H2O2 | Hydrogen peroxide + L-Methionine → H2O + L methionine R oxide | cytosol | - | WP_084606914.1 | -
L methionine R oxide reductase  trdrd | Reduced thioredoxin + L methionine R oxide → H2O + L-Methionine + Oxidized thioredoxin | cytosol | - | WP_084606914.1 | -
L methionine S oxide reductase  H2O2 | Hydrogen peroxide + L-Methionine → H2O + L Methionine S oxide | cytosol | - | WP_084606916.1 | -
L methionine S oxide reductase  trdrd | Reduced thioredoxin + L Methionine S oxide → H2O + L-Methionine + Oxidized thioredoxin | cytosol | 1.8.4.13, 1.8.4.14 | WP_084606916.1 | -
Tryptophanase  L cysteine | L-Cysteine + H2O → H+ + Hydrogen sulfide + Ammonium + Pyruvate | cytosol | 4.4.1.1, 4.4.1.28, 4.4.1.8 | WP_039724523.1 | -